Organism: Streptomyces paludis. Proteins placed by automatic annotation (unreviewed entries).

Member: pyridoxal 5'-phosphate synthase (glutamine hydrolyzing) (EC 4.3.3.6). Genes: pdxS (DVK44_03445, A0A345HJM3)
  aldehydo-D-ribose 5-phosphate + D-glyceraldehyde 3-phosphate + L-glutamine = pyridoxal 5'-phosphate + L-glutamate + phosphate + 3 H2O + H(+) [RHEA:31507]
Member: pyridoxal 5'-phosphate synthase (glutamine hydrolyzing) (EC 4.3.3.6); glutaminase (EC 3.5.1.2). Genes: pdxT (DVK44_03440, A0A345HJM2)
  aldehydo-D-ribose 5-phosphate + D-glyceraldehyde 3-phosphate + L-glutamine = pyridoxal 5'-phosphate + L-glutamate + phosphate + 3 H2O + H(+) [RHEA:31507]
  L-glutamine + H2O = L-glutamate + NH4(+) [RHEA:15889]

Pathway: pyridoxal 5'-phosphate biosynthesis (cofactor biosynthesis) in Streptomyces paludis.
